Polysaccharide Lyase family PL8_2
=================================

CAZy family.
Mechanism: b-elimination
3D Structure Status: ( α / α ) 6 toroid + anti-parallel β-sheet

Activities (name, then the residues and bonds around the reacting bond, then the reactant):
EC 4.2.2.5: chondroitin AC lyase bDGlcpA 1,3 bDGalpNAc_4/6S 1,4 bDGlcpA 1,3 bDGalpNAc_4/6S
EC 4.2.2.7: heparin lyase aLIdopA_2S 1,4 aDGlcpNS_6S 1,4 aLIdopA_2S 1,4 aDGlcpNS_6S
EC 4.2.2.19: chondroitin B lyase aLIdopA 1,3 bDGalpNAc_4S 1,4 aLIdopA 1,3 bDGalpNAc_4S
Characterized enzymes:
chondroitin-sulfate lyase (BT_3324; BT3324), EC 4.2.2.5 - Bacteroides thetaiotaomicron VPI-5482; GenBank AAO78430.1; UniProt Q8A2I1
chondroitin-sulfate lyase (CsuB; BT_3350; BT3350), EC 4.2.2.5 - Bacteroides thetaiotaomicron VPI-5482; GenBank AAO78456.1; UniProt Q45773, Q8A2F5
chondroitin sulfate ABC lyase, EC 4.2.2.5, 4.2.2.19 - Bacteroides thetaiotaomicron WAL2926; GenBank ABV21364.1; UniProt C5G6D7; PDB 2Q1F
heparinase (Hep), EC 4.2.2.7 - Niallia circulans; GenBank BAB91369.1; UniProt Q8KKH9
chondroitin sulfate ABC lyase I / chondroitinase ABC (ChABC; csABC I), EC 4.2.2.5, 4.2.2.19 - Proteus vulgaris 2109195A; GenBank ABE23097.1; UniProt P59807; PDB 1HN0, 7EIP, 7EIQ, 7EIR, 7EIS, 7YKE
chondroitin AC lyase II (ChACII), EC 4.2.2.5 - Proteus vulgaris ATCC 6896; GenBank AAB43333.1; UniProt C7S340
chondroitin sulfate / dermatan sulfate / hyaluronan lyase (HCDLase), EC 4.2.2.5 - Vibrio sp. FC509; GenBank ALJ56196.1